# DNA damage response > nucleotide excision repair (NER) > transcription-coupled nucleotide excision repair (TC-NER) > DNA repair protein (CSA)

Organism: Zoysia japonica ssp. nagirizaki
Source: MapMan bin assignment (PLAZA 5.0)

Genes assigned to this bin (1):
- Zjn_sc00009.1.g05900.1.sm.mkhc

Identifier: 14.6.2.1
Parent bin: DNA damage response > nucleotide excision repair (NER) > transcription-coupled nucleotide excision repair (TC-NER)
